Target: Aadacl4
Organism: Mus musculus (translated from human by orthology)
Evidence: text mining, prediction, high-throughput screens or automatic expansion of pathway diagrams; not curated as such by hand
Identifier: B1AVU5

Text-mined or predicted regulation:
- Ctcf (Transcriptional repressor CTCF) regulates transcription of Aadacl4 [PAZAR, DoRothEA confidence D; PMID 21795385]
- Tp53 (Cellular tumor antigen p53) regulates transcription of Aadacl4 [PAZAR, DoRothEA confidence D; PMID 21394211]
- Transcription factors without a cited paper, each regulates transcription of Aadacl4: Cebpa, Egr1, Foxa1, Stat1 [PAZAR, DoRothEA confidence D]; Gata3 [JASPAR, PAZAR, DoRothEA confidence C]; Setdb1 [ENCODE-proximal]